Organism: Eucalyptus grandis
Source: MapMan bin assignment (PLAZA 5.0)

Genes assigned to this bin (2):
- LOC104415284 (kinesin-like protein KIN-12C)
- LOC104433935 (kinesin-like protein KIN-12E)

MapMan bin: Cell cycle organisation > cytokinesis > phragmoplast microtubule organization > phragmoplast integrity regulator (Kinesin-12)
Identifier: 13.4.3.7
Parent bin: Cell cycle organisation > cytokinesis > phragmoplast microtubule organization
